MapMan bin: RNA biosynthesis > RNA polymerase II-dependent transcription > transcription co-activation > MEDIATOR complex > other components
Species: Avicennia marina
Database: MapMan bin assignment (PLAZA 5.0)
Identifier: 15.3.4.4.5
Parent bin: RNA biosynthesis > RNA polymerase II-dependent transcription > transcription co-activation > MEDIATOR complex
Child terms with annotated genes: RNA biosynthesis > RNA polymerase II-dependent transcription > transcription co-activation > MEDIATOR complex > other components > component MED25 (1); RNA biosynthesis > RNA polymerase II-dependent transcription > transcription co-activation > MEDIATOR complex > other components > component MED26 (2); RNA biosynthesis > RNA polymerase II-dependent transcription > transcription co-activation > MEDIATOR complex > other components > component MED34 (1)

RNA biosynthesis > RNA polymerase II-dependent transcription > transcription co-activation > MEDIATOR complex > other components > component MED25 (1):
MSTRG.2255

RNA biosynthesis > RNA polymerase II-dependent transcription > transcription co-activation > MEDIATOR complex > other components > component MED26 (2):
MSTRG.19785, MSTRG.6331

RNA biosynthesis > RNA polymerase II-dependent transcription > transcription co-activation > MEDIATOR complex > other components > component MED34 (1):
- MSTRG.11835
